A KEGG organism pathway
Organism: Arcobacter roscoffensis (Prokaryotes > Bacteria > Campylobacterota > Arcobacter)
Derived from the reference map by orthology, which does not show that the pathway is active here.

[Reaction sequence 1]
(1) L-Aspartate => 4-Phospho-L-aspartate. ATP + L-Aspartate <=> ADP + 4-Phospho-L-aspartate (R00480, EC 2.7.2.4). Catalysed by aspartate kinase: NJU99_07895, NJU99_09820.
(2) 4-Phospho-L-aspartate => L-Aspartate 4-semialdehyde. L-Aspartate 4-semialdehyde + Orthophosphate + NADP+ <=> 4-Phospho-L-aspartate + NADPH + H+ (R02291, EC 1.2.1.11). Catalysed by aspartate-semialdehyde dehydrogenase: NJU99_10355.
(3) L-Aspartate 4-semialdehyde => (2S,4S)-4-Hydroxy-2,3,4,5-tetrahydrodipicolinate. L-Aspartate 4-semialdehyde + Pyruvate <=> (2S,4S)-4-Hydroxy-2,3,4,5-tetrahydrodipicolinate + H2O (R10147, EC 4.3.3.7). Catalysed by 4-hydroxy-tetrahydrodipicolinate synthase: dapA (NJU99_10135).
(4) (2S,4S)-4-Hydroxy-2,3,4,5-tetrahydrodipicolinate => 2,3,4,5-Tetrahydrodipicolinate. 2,3,4,5-Tetrahydrodipicolinate + NAD+ + H2O <=> (2S,4S)-4-Hydroxy-2,3,4,5-tetrahydrodipicolinate + NADH + H+ (R04198, EC 1.17.1.8). Catalysed by 4-hydroxy-tetrahydrodipicolinate reductase: dapB (NJU99_01770). Alternatively: 2,3,4,5-Tetrahydrodipicolinate + NADP+ + H2O <=> (2S,4S)-4-Hydroxy-2,3,4,5-tetrahydrodipicolinate + NADPH + H+ (R04199, EC 1.17.1.8). Catalysed by 4-hydroxy-tetrahydrodipicolinate reductase: dapB.
(5) 2,3,4,5-Tetrahydrodipicolinate => N-Succinyl-2-L-amino-6-oxoheptanedioate. Succinyl-CoA + 2,3,4,5-Tetrahydrodipicolinate + H2O <=> CoA + N-Succinyl-2-L-amino-6-oxoheptanedioate (R04365, EC 2.3.1.117). Catalysed by 2,3,4,5-tetrahydropyridine-2,6-dicarboxylate N-succinyltransferase: NJU99_06420.
(6) N-Succinyl-2-L-amino-6-oxoheptanedioate <=> N-Succinyl-LL-2,6-diaminoheptanedioate. N-Succinyl-LL-2,6-diaminoheptanedioate + 2-Oxoglutarate <=> N-Succinyl-2-L-amino-6-oxoheptanedioate + L-Glutamate (R04475, EC 2.6.1.17). Catalysed by acetylornithine/N-succinyldiaminopimelate aminotransferase: NJU99_13090.
(7) N-Succinyl-LL-2,6-diaminoheptanedioate => LL-2,6-Diaminoheptanedioate. N-Succinyl-LL-2,6-diaminoheptanedioate + H2O <=> Succinate + LL-2,6-Diaminoheptanedioate (R02734, EC 3.5.1.18). Catalysed by succinyl-diaminopimelate desuccinylase: dapE (NJU99_06900).
(8) LL-2,6-Diaminoheptanedioate <=> meso-2,6-Diaminoheptanedioate (R02735, EC 5.1.1.7). Catalysed by diaminopimelate epimerase: dapF (NJU99_00860).
(9) meso-2,6-Diaminoheptanedioate => L-Lysine. meso-2,6-Diaminoheptanedioate <=> L-Lysine + CO2 (R00451, EC 4.1.1.20). Catalysed by diaminopimelate decarboxylase: lysA (NJU99_01520).

[Further reactions]
  2-Oxoadipate <=> L-2-Aminoadipate. L-2-Aminoadipate + 2-Oxoglutarate <=> 2-Oxoadipate + L-Glutamate (R01939, EC 2.6.1.39). Catalysed by 2-aminoadipate transaminase: NJU99_10295.
  meso-2,6-Diaminoheptanedioate => UDP-N-acetylmuramoyl-L-alanyl-gamma-D-glutamyl-meso-2,6-diaminopimelate. ATP + UDP-N-acetylmuramoyl-L-alanyl-D-glutamate + meso-2,6-Diaminoheptanedioate <=> ADP + Orthophosphate + UDP-N-acetylmuramoyl-L-alanyl-gamma-D-glutamyl-meso-2,6-diaminopimelate (R02788, EC 6.3.2.13). Catalysed by UDP-N-acetylmuramoyl-L-alanyl-D-glutamate--2,6-diaminopimelate ligase: NJU99_03445.
  UDP-N-acetylmuramoyl-L-alanyl-gamma-D-glutamyl-meso-2,6-diaminopimelate => UDP-N-acetylmuramoyl-L-alanyl-D-glutamyl-6-carboxy-L-lysyl-D-alanyl-D-alanine. ATP + UDP-N-acetylmuramoyl-L-alanyl-gamma-D-glutamyl-meso-2,6-diaminopimelate + D-Alanyl-D-alanine <=> ADP + Orthophosphate + UDP-N-acetylmuramoyl-L-alanyl-D-glutamyl-6-carboxy-L-lysyl-D-alanyl-D-alanine (R04617, EC 6.3.2.10). Catalysed by UDP-N-acetylmuramoyl-tripeptide--D-alanyl-D-alanine ligase: NJU99_04605.
  L-Homoserine <=> L-Aspartate 4-semialdehyde. L-Homoserine + NAD+ <=> L-Aspartate 4-semialdehyde + NADH + H+ (R01773, EC 1.1.1.3). Catalysed by homoserine dehydrogenase: NJU99_00635.
  L-Homoserine <=> L-Aspartate 4-semialdehyde. L-Homoserine + NADP+ <=> L-Aspartate 4-semialdehyde + NADPH + H+ (R01775, EC 1.1.1.3). Catalysed by homoserine dehydrogenase: NJU99_00635.

Name of this pathway: Lysine biosynthesis - Arcobacter roscoffensis
KEGG pathway aros00300
Class: Metabolism > Amino acid metabolism

[Modules complete in this genome]
  Lysine biosynthesis, succinyl-DAP pathway, aspartate => lysine (M00016)
